# Alanine, aspartate and glutamate metabolism - Acidianus sp. HS-5
KEGG pathway acih00250
Organism: Acidianus sp. HS-5 (Prokaryotes > Archaea > Thermoproteota > Acidianus)
The steps and any description are KEGG's general ones. This genome's genes are matched to them by orthology.
Class: Metabolism > Amino acid metabolism

Reactions:
  4-Aminobutanoate <=> Succinate semialdehyde. 4-Aminobutanoate + 2-Oxoglutarate <=> Succinate semialdehyde + L-Glutamate (R01648, EC 2.6.1.19). Catalysed by 4-aminobutyrate aminotransferase: HS5_05130.
  L-Glutamate <=> Ammonia + 2-Oxoglutarate. L-Glutamate + NAD+ + H2O <=> 2-Oxoglutarate + Ammonia + NADH + H+ (R00243, EC 1.4.1.3). Catalysed by glutamate dehydrogenase (NAD(P)+): HS5_18600.
  L-Glutamate <=> Ammonia + 2-Oxoglutarate. L-Glutamate + NADP+ + H2O <=> 2-Oxoglutarate + Ammonia + NADPH + H+ (R00248, EC 1.4.1.3). Catalysed by glutamate dehydrogenase (NAD(P)+): HS5_18600.
  L-Glutamate => L-Glutamine. ATP + L-Glutamate + Ammonia <=> ADP + Orthophosphate + L-Glutamine (R00253, EC 6.3.1.2). Catalysed by glutamine synthetase: HS5_17690, HS5_18280, HS5_26740, HS5_10450.
  L-Glutamine => Ammonia + L-Glutamate. L-Glutamine + H2O <=> L-Glutamate + Ammonia (R00256, EC 3.5.1.2, 6.3.5.5). Catalysed by carbamoyl-phosphate synthase large subunit: HS5_25010; carbamoyl-phosphate synthase small subunit: HS5_25020; phosphoribosylformylglycinamidine synthase subunit PurQ / glutaminase: HS5_25120.
  L-Glutamine => Carbamoyl phosphate. 2 ATP + L-Glutamine + HCO3- + H2O <=> 2 ADP + Orthophosphate + L-Glutamate + Carbamoyl phosphate (R00575, EC 6.3.5.5). Catalysed by carbamoyl-phosphate synthase large subunit: HS5_25010; carbamoyl-phosphate synthase small subunit: HS5_25020.
  L-Glutamine => D-Glucosamine 6-phosphate. L-Glutamine + D-Fructose 6-phosphate <=> L-Glutamate + D-Glucosamine 6-phosphate (R00768, EC 2.6.1.16). Catalysed by glutamine---fructose-6-phosphate transaminase (isomerizing): HS5_00150.
  L-Glutamine => 5-Phosphoribosylamine. 5-Phosphoribosylamine + Diphosphate + L-Glutamate <=> L-Glutamine + 5-Phospho-alpha-D-ribose 1-diphosphate + H2O (R01072, EC 2.4.2.14). Catalysed by amidophosphoribosyltransferase: HS5_25090, HS5_25100.
  L-Aspartate <=> Oxaloacetate. L-Aspartate + 2-Oxoglutarate <=> Oxaloacetate + L-Glutamate (R00355, EC 2.6.1.1). Catalysed by aspartate aminotransferase: HS5_27590.
  L-Aspartate => Oxaloacetate. L-Aspartate + H2O + Oxygen <=> Oxaloacetate + Ammonia + Hydrogen peroxide (R00357, EC 1.4.3.16). Catalysed by L-aspartate oxidase: HS5_10520.
  L-Asparagine => L-Aspartate. L-Asparagine + H2O <=> L-Aspartate + Ammonia (R00485, EC 3.5.1.1). Catalysed by L-asparaginase / beta-aspartyl-peptidase: HS5_09610.
  L-Aspartate => N6-(1,2-Dicarboxyethyl)-AMP. GTP + IMP + L-Aspartate <=> GDP + Orthophosphate + N6-(1,2-Dicarboxyethyl)-AMP (R01135, EC 6.3.4.4). Catalysed by adenylosuccinate synthase: HS5_21400.
  N6-(1,2-Dicarboxyethyl)-AMP => Fumarate. N6-(1,2-Dicarboxyethyl)-AMP <=> Fumarate + AMP (R01083, EC 4.3.2.2). Catalysed by adenylosuccinate lyase: HS5_21370.
  L-Aspartate => N-Carbamoyl-L-aspartate. Carbamoyl phosphate + L-Aspartate <=> Orthophosphate + N-Carbamoyl-L-aspartate (R01397, EC 2.1.3.2). Catalysed by aspartate carbamoyltransferase catalytic subunit: HS5_25250; aspartate carbamoyltransferase regulatory subunit: HS5_25260.
  L-Aspartate => N-(L-Arginino)succinate. ATP + L-Citrulline + L-Aspartate <=> AMP + Diphosphate + N-(L-Arginino)succinate (R01954, EC 6.3.4.5). Catalysed by argininosuccinate synthase: HS5_25040.
  N-(L-Arginino)succinate => Fumarate. N-(L-Arginino)succinate <=> Fumarate + L-Arginine (R01086, EC 4.3.2.1). Catalysed by argininosuccinate lyase: HS5_25030.
